Organism: Capsicum annuum
Source: MapMan bin assignment (PLAZA 5.0)

Enzyme (2):
CAN.G756.37, CAN.G874.61

Hydration enzyme (2):
CAN.G135.29, CAN.G1038.1

2-oxidase (6):
CAN.G660.26, CAN.G1003.2, CAN.G904.22, CAN.G176.5, CAN.G1003.3, CAN.G375.92

MapMan bin: Phytohormone action > gibberellin > modification and degradation
Identifier: 11.6.3
Parent bin: Phytohormone action > gibberellin
Child terms with annotated genes: Phytohormone action > gibberellin > modification and degradation > gibberellin modification enzyme (ELA) (2); Phytohormone action > gibberellin > modification and degradation > gibberellin-A12 hydration enzyme (GAS2) (2); Phytohormone action > gibberellin > modification and degradation > gibberellin 2-oxidase (Ga2-Ox) (6)
